S-adenosyl-L-methionine biosynthesis in Flavobacterium rakeshii

Class: Amino-acid biosynthesis. Proteins placed by automatic annotation (unreviewed entries).

Sub-pathway: S-adenosyl-L-methionine from L-methionine
Step 1 of 1: methionine adenosyltransferase (EC 2.5.1.6). Genes: metK (GN157_02800, A0A6N8H7P6)
  L-methionine + ATP + H2O = S-adenosyl-L-methionine + phosphate + diphosphate [RHEA:21080]
